Clusters of the STRING functional association network
Organism: Helianthus annuus

U4 snRNA 3-end processing: A0A251RLU2, RRP41, A0A251RX66, CER7, A0A251VLT3
Mixed, incl. Transferrin receptor-like dimerisation domain, and Ethylene-responsive binding factor-associated repression: PRP2, CASL2, AFP2, AMP1, A0A251VSF3
PLD-regulated protein1-like, and Protein of unknown function (DUF642): A0A251SK99, A0A251T3H4, A0A251UIT4, A0A251VPX1, A0A251VQ53
Domain of unknown function DUF4220, and Chloroplast enhancing stress tolerance protein: A0A251SE29, A0A251SE91, A0A251SES0, A0A251SGG9, A0A251SXN0, A0A251T2C2, A0A251T4H9, A0A251TAS4, A0A251TBM8, A0A251TC42, A0A251TWP2, A0A251U4L8, A0A251UTG9, A0A251UV21, A0A251VFR0
Domain of unknown function DUF4220, and Inositol bisphosphate phosphatase activity: A0A251SE29, A0A251SE91, A0A251SES0, A0A251SXN0, A0A251T2C2, A0A251TWP2, A0A251U4L8, A0A251UTG9, A0A251UV21, A0A251VFR0
Inositol bisphosphate phosphatase activity, and Domain of unknown function DUF4220: A0A251SE91, A0A251T2C2, A0A251TWP2, A0A251UTG9, A0A251VFR0
Alpha/beta hydrolase fold-1: A0A251SS34, A0A251SS86, A0A251TQD7, A0A251VIK1, A0A251VIQ2, A0A251VS64
Procambium histogenesis: A0A251RXU5, A0A251S002, A0A251US64, ERF3-2, A0A251VE81
Protein of unknown function DUF724, and Pleckstrin-like, plant: A0A251RL67, A0A251RLL1, A0A251RSX3, A0A251S0V9, A0A251S5B7, A0A251SYV8, A0A251TGC8, A0A251TNF6, A0A251UFJ5, A0A251UXC6
Pleckstrin-like, plant, and Protein of unknown function DUF724: A0A251SYV8, A0A251TGC8, A0A251TNF6, A0A251UFJ5, A0A251UXC6
Telomere repeat-binding protein, plant, and CST complex: TBP1, A0A251RZT8, A0A251SUX3, A0A251TV81, CTC1, A0A251U4G5, TRFL9, A0A251UJ61, A0A251ULN7, STN1
CST complex, and Replication factor A protein-like: A0A251RZT8, A0A251SUX3, CTC1, A0A251ULN7, STN1
Mixed, incl. IQ domain-containing protein IQM, and DDE transposase sub-family: A0A251RQV3, A0A251SBI8, A0A251SFY6, A0A251SGM6, A0A251SGX2, A0A251SQD4, A0A251SSP5, A0A251STK4, A0A251SY20, A0A251T6M9, A0A251UJ53, A0A251UUY0, A0A251V407, A0A251V8X3, A0A251VFQ6, A0A251VH92, A0A251VII4
IQ domain-containing protein IQM, and Aspartic peptidase, DDI1-type: A0A251SFY6, A0A251SSP5, A0A251UUY0, A0A251V8X3, A0A251VII4
DDE transposase sub-family, and FHY3/FAR1 family: A0A251RQV3, A0A251SBI8, A0A251STK4, A0A251T6M9, A0A251V407, A0A251VH92
Harbinger transposase-derived nuclease domain, and hAT-like transposase, RNase-H fold: TRA1, A0A251RXP5, A0A251RXR1, A0A251SGG1, A0A251SIP9, A0A251SR05, A0A251SR30, A0A251SZL6, A0A251SZN0, A0A251T3S3, A0A251T648, A0A251T6Y4, A0A251TEX6, A0A251TFF3, A0A251TI73, A0A251TJ50, A0A251TPT2, TRAC9, A0A251U178, A0A251U2D1, A0A251U757, A0A251UBE6, A0A251UBY9, A0A251UCD6, A0A251UI69, A0A251UPJ4, A0A251UPM0, A0A251UPV8, A0A251USN3, A0A251UTH1, A0A251UZ46, A0A251V2H9, A0A251V345, A0A251V923, A0A251VAC5, A0A251VBY9, A0A251VE77, A0A251VF26
hAT-like transposase, RNase-H fold, and Harbinger transposase-derived nuclease domain: TRA1, A0A251RXP5, A0A251SGG1, A0A251SR05, A0A251SR30, A0A251SZL6, A0A251T3S3, A0A251T648, A0A251T6Y4, A0A251TEX6, A0A251TJ50, A0A251TPT2, TRAC9, A0A251U178, A0A251U757, A0A251UBE6, A0A251UBY9, A0A251UCD6, A0A251UI69, A0A251UPJ4, A0A251UPV8, A0A251USN3, A0A251UTH1, A0A251UZ46, A0A251V2H9, A0A251V345, A0A251V923, A0A251VAC5, A0A251VBY9, A0A251VE77, A0A251VF26
Transposase-like protein DAYSLEEPER, and BED zinc finger: A0A251RXP5, A0A251SGG1, A0A251SR05, A0A251SR30, A0A251SZL6, A0A251T3S3, A0A251T6Y4, A0A251TEX6, A0A251TPT2, A0A251U178, A0A251UBE6, A0A251USN3, A0A251UTH1, A0A251UZ46, A0A251V345, A0A251V923, A0A251VAC5, A0A251VBY9, A0A251VE77, A0A251VF26
Transposase-like protein DAYSLEEPER, and BED zinc finger: A0A251RXP5, A0A251SGG1, A0A251SR05, A0A251SR30, A0A251SZL6, A0A251T3S3, A0A251TEX6, A0A251UBE6, A0A251UZ46, A0A251V345, A0A251V923, A0A251VAC5, A0A251VE77, A0A251VF26
Transposase-like protein DAYSLEEPER, and BED zinc finger: A0A251SR05, A0A251SZL6, A0A251T3S3, A0A251TEX6, A0A251V345, A0A251V923, A0A251VE77, A0A251VF26
hAT-like transposase, RNase-H fold, and Harbinger transposase-derived nuclease domain: TRA1, A0A251T648, A0A251TJ50, TRAC9, A0A251U757, A0A251UBY9, A0A251UCD6, A0A251UI69, A0A251UPJ4, A0A251UPV8, A0A251V2H9
BED zinc finger, and Harbinger transposase-derived nuclease domain: TRA1, TRAC9, A0A251UCD6, A0A251UPV8, A0A251V2H9
Harbinger transposase-derived nuclease domain: A0A251RXR1, A0A251SIP9, A0A251SZN0, A0A251U2D1, A0A251UPM0
Zinc finger, PMZ-type, and Zinc finger, BED-type: A0A251RM73, A0A251RU99, A0A251RW72, A0A251S2I1, A0A251S721, A0A251SP38, A0A251SRX7, A0A251SRY6, A0A251SSU6, A0A251SXF1, A0A251TA20, A0A251TBJ5, A0A251TFE5, FRS11, A0A251TNM1, A0A251TQA7, A0A251TSJ7, A0A251TVE6, A0A251U546, A0A251U903, A0A251UI53, A0A251UKK3, A0A251UNZ1, A0A251US19, A0A251UTB3, A0A251UU22, A0A251V0L5, FRS10, A0A251V6X4, FRS3, FRS8, A0A251VGE6, A0A251VKZ2, FRS4
Zinc finger, PMZ-type, and Domain of unknown function DUF659: A0A251RM73, A0A251RU99, A0A251S2I1, A0A251S721, A0A251SP38, A0A251SRX7, A0A251SSU6, A0A251SXF1, A0A251TBJ5, A0A251TFE5, FRS11, A0A251TNM1, A0A251TQA7, A0A251TSJ7, A0A251TVE6, A0A251U546, A0A251U903, A0A251UI53, A0A251UKK3, A0A251UNZ1, A0A251UTB3, A0A251V0L5, FRS10, A0A251V6X4, FRS3, FRS8, FRS4
Zinc finger, PMZ-type, and Domain of unknown function DUF659: A0A251RM73, A0A251RU99, A0A251S2I1, A0A251SP38, A0A251SXF1, A0A251TBJ5, A0A251TFE5, FRS11, A0A251TNM1, A0A251TSJ7, A0A251TVE6, A0A251U546, A0A251U903, A0A251UKK3, A0A251UNZ1, A0A251UTB3, A0A251V0L5, FRS10, FRS3, FRS8, FRS4
Zinc finger, PMZ-type, and Domain of unknown function DUF659: A0A251RU99, A0A251SP38, A0A251TBJ5, A0A251TFE5, FRS11, A0A251TNM1, A0A251TSJ7, A0A251TVE6, A0A251U903, A0A251UKK3, A0A251UNZ1, A0A251UTB3, A0A251V0L5, FRS10, FRS3, FRS8
Transposase, MuDR, plant, and FAR1 DNA binding domain: A0A251TVE6, A0A251UKK3, A0A251UTB3, FRS10, FRS3
Mixed, incl. BED zinc finger, and Transposase, MuDR, plant: A0A251RU99, A0A251SP38, A0A251TFE5, FRS11, A0A251TNM1, A0A251TSJ7, A0A251V0L5
Mixed, incl. rRNA-processing protein Fcf1/Utp23, and Sas10/Utp3/C1D: A0A251SSZ6, MEE21, RH36, ESF2, NOF1
Mixed, incl. BED zinc finger, and BED zinc finger: A0A251RW72, A0A251SRY6, A0A251US19, A0A251UU22, A0A251VGE6
Mixed, incl. Protein of unknown function (DUF1677), and Transposase-like protein DAYSLEEPER: A0A251RMN3, A0A251RYI6, A0A251RZ28, A0A251RZM0, A0A251S1I8, A0A251S9S3, ANXA3, A0A251SRQ2, A0A251T0B6, A0A251T6N0, A0A251T751, A0A251T9K4, A0A251TF68, A0A251TIY9, A0A251TQ50, ANNAT3, A0A251U0P3, A0A251UA98, A0A251UBS6, A0A251UH29, A0A251URB9, A0A251URI9, A0A251UV92, A0A251UWJ1, A0A251V2Z2, A0A251V6F5, A0A251VFC6, A0A251VJH0, A0A251VTB7, A0A251VUA1
Mixed, incl. Protein of unknown function (DUF1677), and Homeobox-DDT domain protein RLT1/2: A0A251RMN3, A0A251RZ28, A0A251RZM0, A0A251S9S3, ANXA3, A0A251SRQ2, A0A251T0B6, A0A251T6N0, A0A251T9K4, A0A251TF68, A0A251TIY9, A0A251TQ50, ANNAT3, A0A251UA98, A0A251UBS6, A0A251UH29, A0A251URB9, A0A251URI9, A0A251UV92, A0A251UWJ1, A0A251V2Z2, A0A251V6F5, A0A251VFC6, A0A251VJH0
Mixed, incl. Protein of unknown function (DUF1677), and Annexin: A0A251RMN3, A0A251RZ28, A0A251RZM0, ANXA3, A0A251SRQ2, A0A251T0B6, A0A251T6N0, A0A251TF68, A0A251TIY9, A0A251TQ50, ANNAT3, A0A251UBS6, A0A251URB9, A0A251URI9, A0A251UWJ1, A0A251V2Z2, A0A251V6F5, A0A251VJH0
Mixed, incl. Protein of unknown function (DUF1677), and Annexin: A0A251RMN3, A0A251RZ28, ANXA3, A0A251SRQ2, A0A251T0B6, A0A251TF68, A0A251TIY9, ANNAT3, A0A251UWJ1, A0A251V2Z2, A0A251V6F5, A0A251VJH0
Protein of unknown function (DUF1677), and Annexin: A0A251RMN3, ANXA3, A0A251T0B6, A0A251TF68, A0A251TIY9, ANNAT3
Mixed, incl. Ribosome associated membrane protein RAMP4, and Cellular manganese ion homeostasis: A0A251RUC3, A0A251RXY0, A0A251ST04, A0A251SYF6, A0A251TG47, A0A251TQT1, A0A251TW52, A0A251U0C3, A0A251U1X7, A0A251U8L2, A0A251U9E2, A0A251UAZ6, A0A251UK35, A0A251VE39, A0A251VLU8, A0A251VQW7
Mixed, incl. Ribosome associated membrane protein RAMP4, and AP-5 complex subunit zeta-1: A0A251RUC3, A0A251RXY0, A0A251ST04, A0A251SYF6, A0A251TG47, A0A251TW52, A0A251U0C3, A0A251U8L2, A0A251UK35, A0A251VE39
AP-5 complex subunit zeta-1, and GPI-anchored protein At5g19230-like: A0A251RUC3, A0A251RXY0, A0A251ST04, A0A251TW52, A0A251VE39
DNA methylation on cytosine within a CG sequence, and Protein of unknown function DUF761, plant: A0A251RPS6, A0A251U7T9, A0A251UEL5, A0A251VHX0, A0A251VRX0
